AGORA2 Varibaculum cambriense DNF00696: Galactose metabolism
Organism: Varibaculum cambriense DNF00696
4 reactions and 4 genes.

- D-Glucose 1-phosphate + H+ + UTP <=> Diphosphate + UDPglucose in the cytosol. UTP-Glucose-1-Phosphate Uridylyltransferase (EC 2.7.7.9), encoded by Varibaculum_cambriense_DNF00696__.RAST.CDS.1411. MetaNetX MNXR69105.
- UDPglucose <=> UDP-D-galactose(2-) in the cytosol. UDPglucose 4-Epimerase (EC 5.1.3.2), encoded by Varibaculum_cambriense_DNF00696__.RAST.CDS.798. KEGG R00291; MetaNetX MNXR105057.
- H2O + Lactose => D-Galactose + D-glucose in the cytosol. b-galactosidase (EC 3.2.1.23), encoded by Varibaculum_cambriense_DNF00696__.RAST.CDS.663. MetaNetX MNXR93705.
- ATP + D-Galactose => ADP + D-galactopyranose 1-phosphate + H+ in the cytosol. Galactokinase (EC 2.7.1.6), encoded by Varibaculum_cambriense_DNF00696__.RAST.CDS.208. MetaNetX MNXR32659.

Genes: Varibaculum_cambriense_DNF00696__.RAST.CDS.208, Varibaculum_cambriense_DNF00696__.RAST.CDS.1411, Varibaculum_cambriense_DNF00696__.RAST.CDS.663, Varibaculum_cambriense_DNF00696__.RAST.CDS.798